chlorophyll a degradation II

Organism: Carica papaya
Source: PapayaCyc enzyme list, placed on PMN pathways by enzyme name (computationally predicted pathway/genome database)

Reaction steps:
1. chlorophyll a + 3 H+ => pheophytin a + Mg2+ (EC 4.99.1.10; RXN-8378)
   enzyme: magnesium dechelatase, encoded by EVM.TU.SUPERCONTIG_26.62
2. pheophytin a + H2O => pheophorbide a + phytol + 2 H+ (EC 3.1.1.14; RXN-8357)
   enzyme: pheophytinase a, encoded by EVM.TU.SUPERCONTIG_21.224, EVM.TU.SUPERCONTIG_3.293, EVM.TU.SUPERCONTIG_6.139, EVM.TU.SUPERCONTIG_119.56, EVM.TU.SUPERCONTIG_197.25
   enzyme: Chlorophyllase, encoded by EVM.TU.SUPERCONTIG_44.117
3. pheophorbide a + dioxygen + 2 reduced ferredoxin [iron-sulfur] cluster + 2 H+ => epoxypheophorbide a + H2O + 2 oxidized ferredoxin [iron-sulfur] cluster (RXN-17252)
   enzyme: pheophorbide a oxygenase, encoded by EVM.TU.SUPERCONTIG_47.4, EVM.TU.SUPERCONTIG_119.59, EVM.TU.SUPERCONTIG_119.60, EVM.TU.SUPERCONTIG_148.47
4. epoxypheophorbide a + H2O => red chlorophyll catabolite (RXN-17253; spontaneous)
5. red chlorophyll catabolite + 2 reduced ferredoxin [iron-sulfur] cluster + 2 H+ => primary fluorescent chlorophyll catabolite + 2 oxidized ferredoxin [iron-sulfur] cluster (EC 1.3.7.12; RXN-7741)
   enzyme: red chlorophyll catabolite reductase, encoded by EVM.TU.SUPERCONTIG_55.151

Genes (12): EVM.TU.SUPERCONTIG_26.62, EVM.TU.SUPERCONTIG_21.224, EVM.TU.SUPERCONTIG_3.293, EVM.TU.SUPERCONTIG_44.117, EVM.TU.SUPERCONTIG_6.139, EVM.TU.SUPERCONTIG_119.56, EVM.TU.SUPERCONTIG_197.25, EVM.TU.SUPERCONTIG_47.4, EVM.TU.SUPERCONTIG_119.59, EVM.TU.SUPERCONTIG_119.60, EVM.TU.SUPERCONTIG_148.47, EVM.TU.SUPERCONTIG_55.151

Identifier: PWY-6927
Pathway class: Chlorophyll a Degradation
Linked pathways: chlorophyll a -> chlorophyll cycle
Evidence in the reference record: computational

Summary (from the reference record of this pathway):
General Background Chlorophyll degradation, corresponding to the loss of green color, is an integral part of leaf senescence and fruit ripening [PMID 16113212, 15012204, 10767575, 12675736]. Chlorophyll degradation may follow one of two routes, likely depending on the physiogical context in which it occurs. This pathway, chlorophyll a degradation II, begins in the chloroplast and may be the primary route for chlorophyll degradation in senescing leaves in Arabidopsis thaliana col and other species, such as broccoli (Brassica oleracea) [PMID 19304936, 20727617]. Meanwhile, the chlorophyll a degradation I pathway may be cytosolic and may operate during fruit senescence and in response to pathogens and wounding [PMID 15598807, 18633118]. Both of these pathways appear to lead to the production of a colourless, blue-fluorescing intermediate (primary fluorescent chlorophyll catabolite or pFCC) via the formation of a red chlorophyll catabolite (RCC). Following export of pFCC from the chloroplast, the final steps of chlorophyll catabolism are species-specific and involve a diversity of modifications of pFCC before the catabolites are finally stored in the vacuole in the form of a nonfluorescent chlorophyll catabolite, or NCCs [PMID 15012204, 16448336]. NCCs share a common tetrapyrrolic skeleton with an oxygenolytically opened porphyrin macrocycle, with peripheral, species-specific modification at several side chains within different NCCs. The final conversion of modified FCCs to NCCs is a non-enzymatic reaction catalyzed by the acidic vacuolar pH. About This Pathway In this route of chlorophyll degradation, the magnesium is removed from chlorophyll a prior to the dephytylation step. The first enzyme in this pathway has not been discovered to date, but the pheophyinase (PPH) enzyme catalyzing the second reaction in Arabidopsis thaliana col has been identified and characterized [PMID 19304936]. Evidence for this alternative route was collected after it was observed that the two chlorophyllases that catalyze the first step of the chlorophyll a degradation I variant pathway are not required for chlorophyll breakdown during leaf senescence in Arabidopsis thaliana col [PMID 17996203]. It was also noted that PPH transcript levels are upregulated in senescing Arabidopsis leaves [PMID 19304936]. The next two steps, which are shared by both variant pathways, are decisive in the loss of green colour. The ring-opening of, and production of the first identifiable colourless product pFCC from pheophorbide a requires two proteins from gerontoplasts membranes and stroma. Opening of the ring through oxygenolysis of pheophorbide a is catalyzed by the membrane-localized, nonheme iron-containing monooxygenase, pheophorbide a oxygenase (PaO) which yields red bilin RCC. This compound is channeled to RCCR which further reduces it to form pFCC. Both enzymes use reduced ferredoxin as immediate electron donor [PMID 15012204].
